One subsystem of EMBL GEMs Vibrio litoralis DSM 17657, a genome-scale metabolic model of Vibrio litoralis DSM 17657: 27 reactions and 29 genes.
The model file names no subsystems; reactions are grouped by the subsystem or pathway that their identifiers have in BiGG, VMH, KEGG or MetaCyc, so a group may be only a fragment of its pathway.

- N2-Acetyl-L-ornithine + H2O -> Acetate + Ornithine in the cytosol. Acetylornithine deacetylase (EC 3.5.1.16), encoded by WP_027696440.1 or WP_027697503.1.
- Carbamoyl phosphate + Ornithine <-> L-Citrulline + H+ + Phosphate in the cytosol. Ornithine carbamoyltransferase (EC 2.1.3.3), encoded by WP_027697714.1.
- L-Aspartate + ATP + L-Citrulline -> AMP + N(omega)-(L-Arginino)succinate + H+ + Diphosphate in the cytosol. Argininosuccinate synthase (EC 6.3.4.5), encoded by WP_027696443.1 or WP_027696444.1.
- N(omega)-(L-Arginino)succinate <-> L-Arginine + Fumarate in the cytosol. Argininosuccinate lyase (EC 4.3.2.1), encoded by WP_027696444.1.
- L-Arginine + H+ -> Agmatine + CO2 in the cytosol. Arginine decarboxylase (EC 4.1.1.19), encoded by WP_051241305.1.
- Agmatine + H2O -> Putrescine + Urea in the cytosol. Agmatinase (EC 3.5.3.11), encoded by WP_027697200.1 or WP_038149859.1.
- L-Arginine + Succinyl-CoA -> Coenzyme A + H+ + N2-Succinyl-L-arginine in the cytosol. Arginine succinyltransferase (EC 2.3.1.109), encoded by WP_027694932.1 or WP_027696464.1.
- 2 H+ + 2 H2O + N2-Succinyl-L-arginine -> CO2 + 2 Ammonium + N2-Succinyl-L-ornithine in the cytosol. Succinylarginine dihydrolase (EC 3.5.3.23), encoded by WP_027694930.1 or WP_027696463.1.
- 2-Oxoglutarate + N2-Succinyl-L-ornithine -> L-Glutamate + N2-Succinyl-L-glutamate 5-semialdehyde in the cytosol. Succinylornithine transaminase (EC 2.6.1.81), encoded by WP_027694930.1 or WP_027696463.1.
- Acetyl-CoA + L-Glutamate -> N-Acetyl-L-glutamate + Coenzyme A + H+ in the cytosol. N-acetylglutamate synthase (EC 2.3.1.1), encoded by WP_027697547.1.
- N-Acetyl-L-glutamate + ATP -> N-Acetyl-L-glutamyl 5-phosphate + ADP in the cytosol. Acetylglutamate kinase (EC 2.7.2.8), encoded by WP_027696442.1.
- N-Acetyl-L-glutamate 5-semialdehyde + Nicotinamide adenine dinucleotide phosphate + Phosphate <-> N-Acetyl-L-glutamyl 5-phosphate + H+ + Nicotinamide adenine dinucleotide phosphate - reduced in the cytosol. N-acetyl-g-glutamyl-phosphate reductase (EC 1.2.1.38), encoded by WP_027696441.1.
- N2-Acetyl-L-ornithine + 2-Oxoglutarate <-> N-Acetyl-L-glutamate 5-semialdehyde + L-Glutamate in the cytosol. Acetylornithine transaminase (EC 2.6.1.11), encoded by WP_027696463.1.
- N-Acetyl-L-glutamate 5-semialdehyde + H2O -> Acetate + L-Glutamate 5-semialdehyde in the cytosol. N-acetylornithine deacetylase, encoded by WP_027696440.1 or WP_027697503.1.
- L-Glutamate 5-semialdehyde -> 1-Pyrroline-5-carboxylate + H+ + H2O in the cytosol. L-glutamate 5-semialdehyde dehydratase (spontaneous), spontaneous (no gene).
- 1-Pyrroline-5-carboxylate + 2 H2O + Nicotinamide adenine dinucleotide -> L-Glutamate + H+ + Nicotinamide adenine dinucleotide - reduced in the cytosol. 1-pyrroline-5-carboxylate dehydrogenase (EC 1.5.1.12), encoded by WP_027695500.1.
- ATP + L-Glutamate -> ADP + L-Glutamate 5-phosphate in the cytosol. Glutamate 5-kinase (EC 2.7.2.11), encoded by WP_038150250.1.
- L-Glutamate 5-phosphate + H+ + Nicotinamide adenine dinucleotide phosphate - reduced -> L-Glutamate 5-semialdehyde + Nicotinamide adenine dinucleotide phosphate + Phosphate in the cytosol. Glutamate-5-semialdehyde dehydrogenase (EC 1.2.1.41), encoded by WP_027697518.1.
- 1-Pyrroline-5-carboxylate + 2 H+ + Nicotinamide adenine dinucleotide phosphate - reduced -> Nicotinamide adenine dinucleotide phosphate + L-Proline in the cytosol. Pyrroline-5-carboxylate reductase (EC 1.5.1.2), encoded by WP_027697690.1.
- Flavin adenine dinucleotide oxidized + L-Proline -> 1-Pyrroline-5-carboxylate + Flavin adenine dinucleotide reduced + H+ in the cytosol. Proline dehydrogenase (EC 1.5.99.8), encoded by WP_027695500.1.
- H2O + Nicotinamide adenine dinucleotide + N2-Succinyl-L-glutamate 5-semialdehyde -> 2 H+ + Nicotinamide adenine dinucleotide - reduced + N2-Succinyl-L-glutamate in the cytosol. Succinylglutamic semialdehyde dehydrogenase (EC 1.2.1.71), encoded by WP_027694931.1.
- H2O + N2-Succinyl-L-glutamate -> L-Glutamate + Succinate in the cytosol. Succinylglutamate desuccinylase (EC 3.5.1.96), encoded by WP_027694929.1 or WP_027696496.1.
- H2O + L-Prolinylglycine -> Glycine + L-Proline in the cytosol. Aminopeptidase (pro-gly), encoded by WP_027695899.1 or WP_027696773.1 or WP_027697525.1 or WP_027697708.1.
- L-Arginine + H+ -> Agmatine + CO2 in the periplasm. Arginine decarboxylase (EC 4.1.1.19), encoded by WP_051241305.1.
- 2 ATP + L-Glutamine + H2O + Bicarbonate -> 2 ADP + Carbamoyl phosphate + L-Glutamate + 2 H+ + Phosphate in the cytosol. Carbamoyl-phosphate synthase (glutamine-hydrolysing) (EC 6.3.5.5), encoded by WP_027697611.1 or WP_027697612.1 or (WP_027697611.1 and WP_027697612.1).
- H2O + Nicotinamide adenine dinucleotide + Succinic semialdehyde -> 2 H+ + Nicotinamide adenine dinucleotide - reduced + Succinate in the cytosol. Succinate-semialdehyde dehydrogenase (NAD) (EC 1.2.1.24), encoded by WP_027697702.1.
- H2O + Nicotinamide adenine dinucleotide phosphate + Succinic semialdehyde -> 2 H+ + Nicotinamide adenine dinucleotide phosphate - reduced + Succinate in the cytosol. Succinate-semialdehyde dehydrogenase (NADP) (EC 1.2.1.79), encoded by WP_027697702.1.

Genes: WP_027696442.1, WP_027697547.1, WP_027696440.1, WP_027697503.1, WP_027696463.1, WP_027697200.1, WP_038149859.1, WP_027696441.1, WP_027695899.1, WP_027696773.1, WP_027697525.1, WP_027697708.1, WP_051241305.1, WP_027696444.1, WP_027696443.1, WP_027694932.1, WP_027696464.1, WP_027697611.1, WP_027697612.1, WP_027697518.1, WP_038150250.1, WP_027697714.1, WP_027695500.1, WP_027697690.1, WP_027694930.1, WP_027694929.1, WP_027696496.1, WP_027694931.1, WP_027697702.1

Subsystem: Arginine and proline metabolism